Organism: Aneurinibacillus aneurinilyticus ATCC 12856. Proteins placed by automatic annotation (unreviewed entries).

Member: beta-ketoacyl-[acyl-carrier-protein] synthase III (EC 2.3.1.180); branched-chain beta-ketoacyl-[acyl-carrier-protein] synthase (EC 2.3.1.300). Genes: fabH (HMPREF0083_02683, U1X3Q1), fabH (HMPREF0083_01163, U1X6Z5), fabH (HMPREF0083_00749, U1YK73)
  malonyl-[ACP] + acetyl-CoA + H(+) = 3-oxobutanoyl-[ACP] + CO2 + CoA [RHEA:12080]
  2-methylpropanoyl-CoA + malonyl-[ACP] + H(+) = 4-methyl-3-oxopentanoyl-[ACP] + CO2 + CoA [RHEA:42268]
  3-methylbutanoyl-CoA + malonyl-[ACP] + H(+) = 5-methyl-3-oxohexanoyl-[ACP] + CO2 + CoA [RHEA:42272]
  (2S)-2-methylbutanoyl-CoA + malonyl-[ACP] + H(+) = (4S)-4-methyl-3-oxohexanoyl-[ACP] + CO2 + CoA [RHEA:42276]
Member: 3-oxoacyl-[acyl-carrier-protein] reductase (EC 1.1.1.100). Genes: HMPREF0083_02685 (U1X2G8)
  a (3R)-hydroxyacyl-[ACP] + NADP(+) = a 3-oxoacyl-[ACP] + NADPH + H(+) [RHEA:17397]
Member: beta-ketoacyl-[acyl-carrier-protein] synthase I (EC 2.3.1.41); beta-ketoacyl-[acyl-carrier-protein] synthase II (EC 2.3.1.179). Genes: HMPREF0083_01162 (U1WQ57), HMPREF0083_02687 (U1YAL7), HMPREF0083_01463 (U1YEA7)
  a fatty acyl-[ACP] + malonyl-[ACP] + H(+) = a 3-oxoacyl-[ACP] + holo-[ACP] + CO2 [RHEA:22836]
  (9Z)-hexadecenoyl-[ACP] + malonyl-[ACP] + H(+) = 3-oxo-(11Z)-octadecenoyl-[ACP] + holo-[ACP] + CO2 [RHEA:55040]
Other members. Genes: HMPREF0083_03880 (U1WHH9), HMPREF0083_00420 (U1XA59), acpP (HMPREF0083_02686, U1YEF6)

Pathway: fatty acid biosynthesis (lipid metabolism) in Aneurinibacillus aneurinilyticus ATCC 12856.
